Menaquinone biosynthesis in Marinomonas piezotolerans

Class: Quinol/quinone metabolism. Proteins placed by automatic annotation (unreviewed entries).

Sub-pathway: menaquinol from 1,4-dihydroxy-2-naphthoate
Step 2 of 2: demethylmenaquinone methyltransferase (EC 2.1.1.163); 2-methoxy-6-polyprenyl-1,4-benzoquinol methylase (EC 2.1.1.201). Genes: ubiE (DN730_15365, A0A370U6E6)
  a 2-demethylmenaquinol + S-adenosyl-L-methionine = a menaquinol + S-adenosyl-L-homocysteine + H(+) [RHEA:42640]
  a 2-methoxy-6-(all-trans-polyprenyl)benzene-1,4-diol + S-adenosyl-L-methionine = a 5-methoxy-2-methyl-3-(all-trans-polyprenyl)benzene-1,4-diol + S-adenosyl-L-homocysteine + H(+) [RHEA:28286]
